Organism: Malus domestica
Source: MapMan bin assignment (PLAZA 5.0)

Cysteine desulfurase (1):
MD15G1303800

Scaffold protein (6):
MD03G1171600, MD06G1173200, MD13G1211600, MD13G1211700, MD14G1077900, MD14G1179700

Frataxin (2):
MD17G1087700, MD09G1099400

Factor (3):
MD09G1062400, MD08G1088600, MD00G1156500

Adrenodoxin (4):
MD09G1176800, MD12G1000100, MD14G1000700, MD17G1150000

Adrenodoxin oxidoreductase (3):
MD02G1057100, MD15G1191500, MD15G1191600

MapMan bin: Coenzyme metabolism > iron-sulfur cluster assembly machinery > mitochondrial ISC system > assembly phase
Identifier: 7.11.2.1
Parent bin: Coenzyme metabolism > iron-sulfur cluster assembly machinery > mitochondrial ISC system
Child terms with annotated genes: Coenzyme metabolism > iron-sulfur cluster assembly machinery > mitochondrial ISC system > assembly phase > cysteine desulfurase (NFS1) (1); Coenzyme metabolism > iron-sulfur cluster assembly machinery > mitochondrial ISC system > assembly phase > scaffold protein (ISU) (6); Coenzyme metabolism > iron-sulfur cluster assembly machinery > mitochondrial ISC system > assembly phase > frataxin (2); Coenzyme metabolism > iron-sulfur cluster assembly machinery > mitochondrial ISC system > assembly phase > assembly factor (ISD11) (3); Coenzyme metabolism > iron-sulfur cluster assembly machinery > mitochondrial ISC system > assembly phase > adrenodoxin (4); Coenzyme metabolism > iron-sulfur cluster assembly machinery > mitochondrial ISC system > assembly phase > adrenodoxin oxidoreductase (3)
